Peptidoglycan biosynthesis in Marispirochaeta aestuarii

Class: Cell wall biogenesis. Proteins placed by automatic annotation (unreviewed entries).

Member: D-alanine--D-alanine ligase (EC 6.3.2.4). Genes: ddl (B4O97_05465, A0A1Y1S003)
  2 D-alanine + ATP = D-alanyl-D-alanine + ADP + phosphate + H(+) [RHEA:11224]
Member: UDP-N-acetylmuramate dehydrogenase (EC 1.3.1.98). Genes: murB (B4O97_15280, A0A1Y1RUT2)
  UDP-N-acetyl-alpha-D-muramate + NADP(+) = UDP-N-acetyl-3-O-(1-carboxyvinyl)-alpha-D-glucosamine + NADPH + H(+) [RHEA:12248]
Member: glutamate racemase (EC 5.1.1.3). Genes: murI (B4O97_03980, A0A1Y1S1J2)
  L-glutamate = D-glutamate [RHEA:12813]
Member: UDP-N-acetylglucosamine 1-carboxyvinyltransferase (EC 2.5.1.7). Genes: murA (B4O97_12065, A0A1Y1RWQ0)
  phosphoenolpyruvate + UDP-N-acetyl-alpha-D-glucosamine = UDP-N-acetyl-3-O-(1-carboxyvinyl)-alpha-D-glucosamine + phosphate [RHEA:18681]
Member: UDP-N-acetylmuramate--L-alanine ligase (EC 6.3.2.8). Genes: murC (B4O97_14505, A0A1Y1RWA1)
  UDP-N-acetyl-alpha-D-muramate + L-alanine + ATP = UDP-N-acetyl-alpha-D-muramoyl-L-alanine + ADP + phosphate + H(+) [RHEA:23372]
Member: peptidoglycan glycosyltransferase (EC 2.4.99.28). Genes: rodA (B4O97_05915, A0A1Y1S1G2)
  [GlcNAc-(1->4)-Mur2Ac(oyl-L-Ala-gamma-D-Glu-L-Lys-D-Ala-D-Ala)](n)-di-trans,octa-cis-undecaprenyl diphosphate + beta-D-GlcNAc-(1->4)-Mur2Ac(oyl-L-Ala-gamma-D-Glu-L-Lys-D-Ala-D-Ala)-di-trans,octa-cis-undecaprenyl diphosphate = [GlcNAc-(1->4)-Mur2Ac(oyl-L-Ala-gamma-D-Glu-L-Lys-D-Ala-D-Ala)](n+1)-di-trans,octa-cis-undecaprenyl diphosphate + di-trans,octa-cis-undecaprenyl diphosphate + H(+) [RHEA:23708]
Member: UDP-N-acetylmuramoyl-tripeptide--D-alanyl-D-alanine ligase (EC 6.3.2.10). Genes: murF (B4O97_13350, A0A1Y1RX80)
  D-alanyl-D-alanine + UDP-N-acetyl-alpha-D-muramoyl-L-alanyl-gamma-D-glutamyl-meso-2,6-diaminopimelate + ATP = UDP-N-acetyl-alpha-D-muramoyl-L-alanyl-gamma-D-glutamyl-meso-2,6-diaminopimeloyl-D-alanyl-D-alanine + ADP + phosphate + H(+) [RHEA:28374]
Member: phospho-N-acetylmuramoyl-pentapeptide-transferase (EC 2.7.8.13). Genes: mraY (B4O97_13345, A0A1Y1RXH4)
  UDP-N-acetyl-alpha-D-muramoyl-L-alanyl-gamma-D-glutamyl-meso-2,6-diaminopimeloyl-D-alanyl-D-alanine + di-trans,octa-cis-undecaprenyl phosphate = di-trans,octa-cis-undecaprenyl diphospho-N-acetyl-alpha-D-muramoyl-L-alanyl-D-glutamyl-meso-2,6-diaminopimeloyl-D-alanyl-D-alanine + UMP [RHEA:28386]
Member: undecaprenyldiphospho-muramoylpentapeptide beta-N-acetylglucosaminyltransferase (EC 2.4.1.227). Genes: murG (B4O97_16705, A0A1Y1RU24)
  di-trans,octa-cis-undecaprenyl diphospho-N-acetyl-alpha-D-muramoyl-L-alanyl-D-glutamyl-meso-2,6-diaminopimeloyl-D-alanyl-D-alanine + UDP-N-acetyl-alpha-D-glucosamine = di-trans,octa-cis-undecaprenyl diphospho-[N-acetyl-alpha-D-glucosaminyl-(1->4)]-N-acetyl-alpha-D-muramoyl-L-alanyl-D-glutamyl-meso-2,6-diaminopimeloyl-D-alanyl-D-alanine + UDP + H(+) [RHEA:31227]
Other members. Genes: murJ (B4O97_03220, A0A1Y1S1A1), murE (B4O97_05475, A0A1Y1S1N1)
